Glycine biosynthesis in Seonamhaeicola maritimus

Class: Amino-acid biosynthesis. Proteins placed by automatic annotation (unreviewed entries).

Sub-pathway: glycine from L-serine
Step 1 of 1: glycine hydroxymethyltransferase (EC 2.1.2.1). Genes: glyA (FUA22_06315, A0A5C7GMJ1)
  (6R)-5,10-methylene-5,6,7,8-tetrahydrofolate + glycine + H2O = (6S)-5,6,7,8-tetrahydrofolate + L-serine [RHEA:15481]
